# Cardiac muscle contraction - Chrysemys picta (western painted turtle)
KEGG pathway cpic04260
Organism: Chrysemys picta (western painted turtle) (Eukaryotes > Animals > Reptiles > Testudines)
Derived from the reference map by orthology, which does not show that the pathway is active here.
Class: Organismal Systems > Circulatory system

## Interactions and regulation (reference wiring, genes placed by orthology)
Key: -> activation, -| inhibition, => induced expression, =| repressed expression, --- binding, -+- dissociation, ..> indirect effect, -/- lost interaction, ... state change.
the complex of TRDN + ASPH + RYR2 --- CASQ2
TRDN --- HRC
HRC --- ATP2A3/ATP2A1/ATP2A2
Calcium cation --- TNNC1
TNNC1 --- TNNI3; TNNT2
TNNI3 --- TNNT2
TNNI3 -+- ACTC1/101941415 [ACTC1]
TNNT2 --- TPM1 group (TPM1, TPM2, TPM3, TPM4)
TPM1 group --- ACTC1/101941415 [ACTC1]
ACTC1/101941415 [ACTC1] --- MYL2/MYL3/MYL4
Calcium cation -+- TNNC1
TNNI3 --- ACTC1/101941415 [ACTC1]
TNNT2 --- TNNC1
ACTC1/101941415 [ACTC1] -+- MYL2/MYL3/MYL4

## Genes
101937707: ubiquinol-cytochrome c reductase iron-sulfur subunit [K00411; EC 7.1.1.8]
CYTB (18983006): cytochrome b [K00412]
101944277: ubiquinol-cytochrome c reductase cytochrome c1 subunit [K00413]
101933486: ubiquinol-cytochrome c reductase core subunit 1 [K00414]
101935204: ubiquinol-cytochrome c reductase core subunit 2 [K00415]
101932114: ubiquinol-cytochrome c reductase subunit 6 [K00416]
101949041: ubiquinol-cytochrome c reductase subunit 7 [K00417]
101954021: ubiquinol-cytochrome c reductase subunit 8 [K00418]
101941950: ubiquinol-cytochrome c reductase subunit 9 [K00419]
101940505: ubiquinol-cytochrome c reductase subunit 10 [K00420]
ASPH (101934659): aspartate beta-hydroxylase [K00476; EC 1.14.11.16]
ATP1A3 (101931556): sodium/potassium-transporting ATPase subunit alpha-3 isoform X1 [K01539; EC 7.2.2.13]
ATP1A1 (101933418): sodium/potassium-transporting ATPase subunit alpha-1 isoform X1 [K01539; EC 7.2.2.13]
101950302: sodium/potassium-transporting ATPase subunit alpha-2 isoform X1 [K01539; EC 7.2.2.13]
ATP1B1 (101937457): sodium/potassium-transporting ATPase subunit beta [K01540]
ATP1B4 (101939870): sodium/potassium-transporting ATPase subunit beta [K01540]
ATP1B2 (101942568): sodium/potassium-transporting ATPase subunit beta [K01540]
ATP1B3 (101943960): sodium/potassium-transporting ATPase subunit beta [K01540]
COX1 (18982996): cytochrome c oxidase subunit I [K02256; EC 7.1.1.9]
COX2 (18982997): cytochrome c oxidase subunit II [K02261]
COX3 (18983000): cytochrome c oxidase subunit III [K02262]
101951552: LOW QUALITY PROTEIN: cytochrome c oxidase subunit 4 isoform 1, mitochondrial [K02263]
101940337: cytochrome c oxidase subunit 5a [K02264]
101938209: cytochrome c oxidase subunit 5B, mitochondrial [K02265]
101953079: cytochrome c oxidase subunit 6B1 [K02267]
101939637: cytochrome c oxidase subunit 6c [K02268]
101945370: cytochrome c oxidase subunit 7b [K02271]
101950851: cytochrome c oxidase subunit 7c [K02272]
CACNA1C (101946823): voltage-dependent L-type calcium channel subunit alpha-1C [K04850]
CACNA1D (101951786): voltage-dependent L-type calcium channel subunit alpha-1D isoform X1 [K04851]
CACNA1F (101934179): LOW QUALITY PROTEIN: voltage-dependent L-type calcium channel subunit alpha-1F [K04853]
101932307: voltage-dependent L-type calcium channel subunit alpha-1S [K04857]
CACNA2D1 (101946496): voltage-dependent calcium channel subunit alpha-2/delta-1 isoform X2 [K04858]
CACNA2D2 (101944341): voltage-dependent calcium channel subunit alpha-2/delta-2 isoform X1 [K04859]
CACNA2D3 (101932053): voltage-dependent calcium channel subunit alpha-2/delta-3 [K04860]
CACNA2D4 (101946567): voltage-dependent calcium channel subunit alpha-2/delta-4 [K04861]
CACNB1 (101945023): voltage-dependent L-type calcium channel subunit beta-1 isoform X3 [K04862]
CACNB2 (101944953): voltage-dependent L-type calcium channel subunit beta-2 isoform X1 [K04863]
CACNB3 (101948725): voltage-dependent L-type calcium channel subunit beta-3 isoform X3 [K04864]
CACNB4 (101941206): voltage-dependent L-type calcium channel subunit beta-4 isoform X1 [K04865]
CACNG1 (101950922): voltage-dependent calcium channel gamma-1 subunit [K04866]
CACNG2 (101949772): voltage-dependent calcium channel gamma-2 subunit isoform X1 [K04867]
CACNG3 (101951305): voltage-dependent calcium channel gamma-3 subunit [K04868]
CACNG4 (101951176): voltage-dependent calcium channel gamma-4 subunit [K04869]
CACNG5 (101950767): voltage-dependent calcium channel gamma-5 subunit [K04870]
CACNG6 (101936515): voltage-dependent calcium channel gamma-6 subunit [K04871]
CACNG7 (101936783): voltage-dependent calcium channel gamma-7 subunit [K04872]
CACNG8 (101941998): voltage-dependent calcium channel gamma-8 subunit [K04873]
RYR2 (101950679): LOW QUALITY PROTEIN: ryanodine receptor 2 [K04962]
SLC9A1 (101944127): solute carrier family 9 (sodium/hydrogen exchanger), member 1 [K05742]
SLC8A2 (101934751): solute carrier family 8 (sodium/calcium exchanger) [K05849]
101941418: solute carrier family 8 (sodium/calcium exchanger) [K05849]
SLC8A1 (101944111): solute carrier family 8 (sodium/calcium exchanger) [K05849]
SLC8A3 (101952799): solute carrier family 8 (sodium/calcium exchanger) [K05849]
ATP2A3 (101944337): P-type Ca2+ transporter type 2A [K05853; EC 7.2.2.10]
ATP2A1 (101945463): P-type Ca2+ transporter type 2A [K05853; EC 7.2.2.10]
ATP2A2 (101946777): P-type Ca2+ transporter type 2A [K05853; EC 7.2.2.10]
TNNC1 (101942518): troponin C, slow skeletal and cardiac muscles [K05865]
TPM3 (101941050): tropomyosin 3 [K09290]
MYL2 (101931587): myosin regulatory light chain 2 [K10351]
TPM1 (101943985): tropomyosin alpha-1 chain isoform X27 [K10373]
TPM2 (101933772): tropomyosin 2 [K10374]
TPM4 (101933171): tropomyosin 4 [K10375]
SLC9A6 (101938846): solute carrier family 9 (sodium/hydrogen exchanger), member 6/7 [K12041]
SLC9A7 (101943149): solute carrier family 9 (sodium/hydrogen exchanger), member 6/7 [K12041]
TNNI3 (101942367): troponin I, cardiac muscle [K12044]
TNNT2 (101936966): troponin T, cardiac muscle [K12045]
101941415: actin, aortic smooth muscle isoform X1 [K12314]
ACTC1 (101944575): actin, alpha cardiac muscle 1 [K12314]
MYL3 (101942875): myosin light chain 3 [K12749]
MYL4 (101930898): myosin light chain 4 [K12750]
CASQ2 (101932146): calsequestrin 2 [K23445]
TRDN (101952086): triadin [K23449]
HRC (101949711): sarcoplasmic reticulum histidine-rich calcium-binding protein [K23450]
